[NiFe] hydrogenase maturation in Vreelandella rituensis

Class: Protein modification. Proteins placed by automatic annotation (unreviewed entries).

Member. Genes: hypF (DU506_19335, A0A368TS14)
  C-terminal L-cysteinyl-[HypE protein] + carbamoyl phosphate + ATP + H2O = C-terminal S-carboxamide-L-cysteinyl-[HypE protein] + AMP + phosphate + diphosphate + H(+) [RHEA:55636]
